Organism: Lysinibacillus sphaericus. Proteins placed by automatic annotation (unreviewed entries).

Sub-pathway: L-threonine from L-aspartate
Step 1 of 5: aspartate kinase (EC 2.7.2.4). Genes: LS41612_06750 (A0A2S0JXZ8), LS41612_10210 (A0A2S0K043), lysC (LYSIN_00191, A0A2S5CX58), yclM (LYSIN_00900, A0A2S5CZE4)
  L-aspartate + ATP = 4-phospho-L-aspartate + ADP [RHEA:23776]
Step 2 of 5: aspartate-semialdehyde dehydrogenase (EC 1.2.1.11). Genes: asd (LYSIN_02390, A0A2S5D3F0)
  L-aspartate 4-semialdehyde + phosphate + NADP(+) = 4-phospho-L-aspartate + NADPH + H(+) [RHEA:24284]
Step 3 of 5: homoserine dehydrogenase (EC 1.1.1.3). Genes: hom (LYSIN_03071, A0A2S5D5N6)
  L-homoserine + NADP(+) = L-aspartate 4-semialdehyde + NADPH + H(+) [RHEA:15761]
Step 4 of 5: homoserine kinase (EC 2.7.1.39). Genes: thrB (LS41612_02340, A0A2S0JVP3), thrB (LYSIN_03723, A0A2S5CVJ6)
  L-homoserine + ATP = O-phospho-L-homoserine + ADP + H(+) [RHEA:13985]
Step 5 of 5: threonine synthase (EC 4.2.3.1). Genes: LS41612_02345 (A0A2S0JW77), thrC (LYSIN_03724, A0A2S5CVM6)
  O-phospho-L-homoserine + H2O = L-threonine + phosphate [RHEA:10840]

Not placed at a step:
Other members. Genes: asd (LS41612_17535, A0A2S0K3N1), LS41612_20850 (A0A2S0K5Q3)

Pathway: L-threonine biosynthesis (amino-acid biosynthesis) in Lysinibacillus sphaericus.
